# Nitrogen metabolism - Anaerococcus sp. AH8042_DFU013_CI05
KEGG pathway anz00910
Organism: Anaerococcus sp. AH8042_DFU013_CI05 (Prokaryotes > Bacteria > other Bacillota > Anaerococcus)
Derived from the reference map by orthology, which does not show that the pathway is active here.
Only part of this genome's gene assignments is listed here.
Class: Metabolism > Energy metabolism

Reactions
Hydroxylamine => Ammonia. Ammonia + NAD+ + H2O <=> Hydroxylamine + NADH + H+ (R00143, EC 1.7.99.1). Catalysed by hydroxylamine reductase: hcp (ACKRLN_06835).
